Glyoxylate cycle in Elstera litoralis

Class: Carbohydrate metabolism. Proteins placed by automatic annotation (unreviewed entries).

Sub-pathway: (S)-malate from isocitrate
Step 2 of 2: malate synthase (EC 2.3.3.9). Genes: VZ95_12820 (A0A0F3IR85)
  glyoxylate + acetyl-CoA + H2O = (S)-malate + CoA + H(+) [RHEA:18181]
